Organism: Anaerobacillus isosaccharinicus NB2006, genome GCF_001866075.3 (Bacilli); 3 of 7 orthologous groups of one pathway present.

- Dut2, Dimeric dUTPase (COG4508; EC 3.6.1.23): AWH56_RS14445 (WP_071315691.1, 161 aa)
- ThyA, Thymidylate synthase (COG0207; EC 2.1.1.45): AWH56_RS10850 (WP_071315977.1, 265 aa)
- Tmk, Thymidylate kinase (COG0125; EC 2.7.4.9): AWH56_RS07460 (WP_182080387.1, 215 aa)
Not found in this genome: NrdD (COG1328), Dcd (COG0717), Dut (COG0756), ThyX (COG1351)

Pathway or system: Thymidylate biosynthesis.
